MapMan bin: RNA biosynthesis > RNA polymerase II-dependent transcription > transcription co-activation > TFIId complex
Species: Oryza sativa Kitaake
Database: MapMan bin assignment (PLAZA 5.0)
Identifier: 15.3.4.2
Parent bin: RNA biosynthesis > RNA polymerase II-dependent transcription > transcription co-activation
Child terms with annotated genes: RNA biosynthesis > RNA polymerase II-dependent transcription > transcription co-activation > TFIId complex > TATA-box-binding component (3); RNA biosynthesis > RNA polymerase II-dependent transcription > transcription co-activation > TFIId complex > component TAF15 (2); RNA biosynthesis > RNA polymerase II-dependent transcription > transcription co-activation > TFIId complex > component HAF/TAF1 (1); RNA biosynthesis > RNA polymerase II-dependent transcription > transcription co-activation > TFIId complex > component TAF2 (1); RNA biosynthesis > RNA polymerase II-dependent transcription > transcription co-activation > TFIId complex > component TAF4 (2); RNA biosynthesis > RNA polymerase II-dependent transcription > transcription co-activation > TFIId complex > component TAF7 (2); RNA biosynthesis > RNA polymerase II-dependent transcription > transcription co-activation > TFIId complex > component TAF8 (3); RNA biosynthesis > RNA polymerase II-dependent transcription > transcription co-activation > TFIId complex > component TAF11 (1); RNA biosynthesis > RNA polymerase II-dependent transcription > transcription co-activation > TFIId complex > component SPT3/TAF13 (1); RNA biosynthesis > RNA polymerase II-dependent transcription > transcription co-activation > TFIId complex > component TAF14 (1)

RNA biosynthesis > RNA polymerase II-dependent transcription > transcription co-activation > TFIId complex > TATA-box-binding component (3):
OsKitaake03g277400, OsKitaake10g107300, OsKitaake12g189100

RNA biosynthesis > RNA polymerase II-dependent transcription > transcription co-activation > TFIId complex > component TAF15 (2):
OsKitaake09g041800, OsKitaake07g107500

RNA biosynthesis > RNA polymerase II-dependent transcription > transcription co-activation > TFIId complex > component HAF/TAF1 (1):
- OsKitaake06g232000

RNA biosynthesis > RNA polymerase II-dependent transcription > transcription co-activation > TFIId complex > component TAF2 (1):
OsKitaake09g095800

RNA biosynthesis > RNA polymerase II-dependent transcription > transcription co-activation > TFIId complex > component TAF4 (2):
OsKitaake02g270900, OsKitaake03g228000

RNA biosynthesis > RNA polymerase II-dependent transcription > transcription co-activation > TFIId complex > component TAF7 (2):
- OsKitaake05g125400
- OsKitaake01g260900

RNA biosynthesis > RNA polymerase II-dependent transcription > transcription co-activation > TFIId complex > component TAF8 (3):
OsKitaake02g298500 OsKitaake12g186200 OsKitaake03g250200

RNA biosynthesis > RNA polymerase II-dependent transcription > transcription co-activation > TFIId complex > component TAF11 (1):
- OsKitaake01g279700

RNA biosynthesis > RNA polymerase II-dependent transcription > transcription co-activation > TFIId complex > component SPT3/TAF13 (1):
- OsKitaake01g156900

RNA biosynthesis > RNA polymerase II-dependent transcription > transcription co-activation > TFIId complex > component TAF14 (1):
OsKitaake06g025400
